Phenylalanine metabolism - Yersinia mollaretii
KEGG pathway ymo00360
Organism: Yersinia mollaretii (Prokaryotes > Bacteria > Enterobacteria > Yersinia)
Projected from a reference pathway through KEGG orthologs, so not all of it need apply to this organism.
Class: Metabolism > Amino acid metabolism

Reactions
Phenylpyruvate <=> L-Phenylalanine. L-Phenylalanine + 2-Oxoglutarate <=> Phenylpyruvate + L-Glutamate (R00694, EC 2.6.1.1, 2.6.1.57, 2.6.1.9). Catalysed by aspartate aminotransferase: HRD69_17890; histidinol-phosphate aminotransferase: hisC (HRD69_12970); aromatic-amino-acid transaminase: HRD69_03435.
L-Phenylalanine => N-Acetyl-L-phenylalanine. Acetyl-CoA + L-Phenylalanine <=> CoA + N-Acetyl-L-phenylalanine (R00693, EC 2.3.1.53). Catalysed by L-phenylalanine/L-methionine N-acetyltransferase: HRD69_06335.
